Organism: Aspergillus fijiensis CBS 313.89. Proteins placed by automatic annotation (unreviewed entries).

Member: molybdopterin synthase (EC 2.8.1.12). Genes: cnxH (BO72DRAFT_451143, A0A8G1RMB3)
  2 [molybdopterin-synthase sulfur-carrier protein]-C-terminal-Gly-aminoethanethioate + cyclic pyranopterin phosphate + H2O = molybdopterin + 2 [molybdopterin-synthase sulfur-carrier protein]-C-terminal Gly-Gly + 2 H(+) [RHEA:26333]
Member: molybdopterin molybdotransferase (EC 2.10.1.1); molybdopterin adenylyltransferase (EC 2.7.7.75). Genes: BO72DRAFT_446479 (A0A8G1W0B8)
  adenylyl-molybdopterin + molybdate = Mo-molybdopterin + AMP + H(+) [RHEA:35047]
  molybdopterin + ATP + H(+) = adenylyl-molybdopterin + diphosphate [RHEA:31331]
Member: molybdopterin-synthase adenylyltransferase (EC 2.7.7.80); molybdopterin synthase sulfurtransferase (EC 2.8.1.11). Genes: uba4 (BO72DRAFT_497829, A0A8G1RNB7)
  [molybdopterin-synthase sulfur-carrier protein]-C-terminal Gly-Gly + ATP + H(+) = [molybdopterin-synthase sulfur-carrier protein]-C-terminal Gly-Gly-AMP + diphosphate [RHEA:43616]
  [molybdopterin-synthase sulfur-carrier protein]-C-terminal Gly-Gly-AMP + S-sulfanyl-L-cysteinyl-[cysteine desulfurase] + AH2 = [molybdopterin-synthase sulfur-carrier protein]-C-terminal-Gly-aminoethanethioate + L-cysteinyl-[cysteine desulfurase] + A + AMP + 2 H(+) [RHEA:48612]
Member: cyclic pyranopterin monophosphate synthase (EC 4.6.1.17). Genes: BO72DRAFT_375702 (A0A8G1RS20)
  (8S)-3',8-cyclo-7,8-dihydroguanosine 5'-triphosphate = cyclic pyranopterin phosphate + diphosphate [RHEA:49580]
Other members. Genes: cnxG (BO72DRAFT_378266, A0A8G1RPS7)

Pathway: molybdopterin biosynthesis (cofactor biosynthesis) in Aspergillus fijiensis CBS 313.89.
